755172.32 (emmamglass/ProbioticsAndWomensHealth): Pyrimidine metabolism
Organism: Aedoeadaptatus coxii
60 reactions and 48 genes.
The model file names no subsystems; reactions are grouped by the subsystem or pathway that their identifiers have in BiGG, VMH, KEGG or MetaCyc, so a group may be only a fragment of its pathway.
The model names genes by KEGG entries, such as pbq:C3V37_07720. These are probably homologs, not this organism's own genes.

- dUTP + H2O -> dUMP + PPi + 2 H+ in the cytosol. Dutp Pyrophosphatase (EC 3.6.1.19, 3.6.1.23), encoded by pbq:C3V37_07720 or piv:NCTC13079_00882 or piv:NCTC13079_00809.
- ATP + Deoxyuridine <-> ADP + H+ + dUMP in the cytosol. ATP:deoxyuridine 5'-phosphotransferase (EC 2.7.1.21), encoded by piv:NCTC13079_00508.
- H2O + dUMP -> Phosphate + Deoxyuridine in the cytosol. 5'-Nucleotidase (Dump) (EC 3.1.3.5), encoded by paee:R70331_09345 or piv:NCTC13079_00051 or paea:R70723_02090 or toc:Toce_1667 or pdh:B9T62_33250 or piv:NCTC13079_01067 or mdv:C5Q96_06450 or plut:EI981_24425 or bcoh:BC6307_01515.
- Deoxycytidine + H2O + H+ <-> Deoxyuridine + NH3 in the cytosol. Deoxycytidine aminohydrolase (EC 3.5.4.14, 3.5.4.5), encoded by spi:MGAS10750_Spy1706 or piv:NCTC13079_00588.
- Phosphate + Deoxyuridine <-> Uracil + deoxyribose-1-phosphate in the cytosol. deoxyuridine:orthophosphate 2-deoxy-D-ribosyltransferase (EC 2.4.2.1, 2.4.2.23, 2.4.2.3), encoded by piv:NCTC13079_00744 or piv:NCTC13079_00745 or apv:Apar_0977.
- Uracil + PRPP -> UMP + PPi + H+ in the cytosol. UMP diphosphorylase (EC 2.4.2.9), encoded by piv:NCTC13079_00722 or piv:NCTC13079_00318.
- H2O + UMP -> Phosphate + Uridine in the cytosol. Rxnqt-4150 (EC 3.1.3.5), encoded by paee:R70331_09345 or piv:NCTC13079_00051 or paea:R70723_02090 or toc:Toce_1667 or pdh:B9T62_33250 or piv:NCTC13079_01067 or mdv:C5Q96_06450 or plut:EI981_24425 or bcoh:BC6307_01515.
- Cytidine + H2O + H+ <-> Uridine + NH3 in the cytosol. Cytidine Deaminase (EC 3.5.4.5), encoded by spi:MGAS10750_Spy1706 or piv:NCTC13079_00588.
- ITP + Uridine <-> IDP + H+ + UMP in the cytosol. ITP:uridine 5'-phosphotransferase (EC 2.7.1.48), encoded by piv:NCTC13079_00911.
- ITP + Cytidine <-> CMP + H+ + IDP in the cytosol. ITP:cytidine 5'-phosphotransferase (EC 2.7.1.48), encoded by piv:NCTC13079_00911.
- Uridine + dUTP <-> dUDP + H+ + UMP in the cytosol. dUTP:uridine 5'-phosphotransferase (EC 2.7.1.48), encoded by piv:NCTC13079_00911.
- dGTP + Uridine <-> dGDP + H+ + UMP in the cytosol. dGTP:uridine 5'-phosphotransferase (EC 2.7.1.48), encoded by piv:NCTC13079_00911.
- GTP + Uridine <-> GDP + H+ + UMP in the cytosol. GTP:uridine 5'-phosphotransferase (EC 2.7.1.48), encoded by piv:NCTC13079_00911.
- UTP + Uridine <-> UDP + H+ + UMP in the cytosol. UTP:uridine 5'-phosphotransferase (EC 2.7.1.48), encoded by piv:NCTC13079_00911.
- Uridine + dCTP <-> H+ + UMP + dCDP in the cytosol. dCTP:uridine 5'-phosphotransferase (EC 2.7.1.48), encoded by piv:NCTC13079_00911.
- Uridine + TTP <-> H+ + UMP + dTDP in the cytosol. dTTP:uridine 5'-phosphotransferase (EC 2.7.1.48), encoded by piv:NCTC13079_00911.
- ATP + Uridine <-> ADP + H+ + UMP in the cytosol. ATP:uridine 5'-phosphotransferase (EC 2.7.1.48), encoded by piv:NCTC13079_00911.
- dATP + Uridine <-> H+ + UMP + dADP in the cytosol. dATP:uridine 5'-phosphotransferase (EC 2.7.1.48), encoded by piv:NCTC13079_00911.
- ATP + H+ + UMP <-> ADP + UDP in the cytosol. Ump Kinase (EC 2.7.4.14, 2.7.4.22, 2.7.4.4), encoded by piv:NCTC13079_00752 or piv:NCTC13079_00792.
- dATP + Cytidine <-> dADP + CMP + H+ in the cytosol. dATP:cytidine 5'-phosphotransferase (EC 2.7.1.48), encoded by piv:NCTC13079_00911.
- TTP + Cytidine <-> dTDP + CMP + H+ in the cytosol. dTTP:cytidine 5'-phosphotransferase (EC 2.7.1.48), encoded by piv:NCTC13079_00911.
- ATP + H+ + dTMP <-> ADP + dTDP in the cytosol. Thymidylate Kinase (EC 2.7.4.12, 2.7.4.13, 2.7.4.9), encoded by piv:NCTC13079_01517.
- dCTP + Cytidine <-> dCDP + CMP + H+ in the cytosol. dCTP:cytidine 5'-phosphotransferase (EC 2.7.1.48), encoded by piv:NCTC13079_00911.
- CDP + trdrd <-> H2O + dCDP + trdox in the cytosol. 2'-Deoxycytidine diphosphate:oxidized-thioredoxin 2'-oxidoreductase (EC 1.17.4.1), encoded by mkr:MKOR_38700 or amt:Amet_4520 or piv:NCTC13079_00034.
- ATP + H+ + dCMP <-> ADP + dCDP in the cytosol. Cytidylate Kinase (EC 2.7.4.14, 2.7.4.25), encoded by piv:NCTC13079_00752.
- trdox + NADPH + H+ <-> trdrd + NADP in the cytosol. Thioredoxin Reductase (Nadph) (EC 1.6.4.5, 1.8.1.9), encoded by tnr:Thena_0898 or clo:HMPREF0868_1625 or piv:NCTC13079_01202 or bts:Btus_0360.
- UDP + trdrd <-> H2O + dUDP + trdox in the cytosol. 2'-Deoxyuridine 5'-diphosphate:oxidized-thioredoxin (EC 1.17.4.1), encoded by mkr:MKOR_38700 or amt:Amet_4520 or piv:NCTC13079_00034.
- dUTP + Cytidine <-> CMP + H+ + dUDP in the cytosol. dUTP:cytidine 5'-phosphotransferase (EC 2.7.1.48), encoded by piv:NCTC13079_00911.
- ATP + H+ + dUMP <-> ADP + dUDP in the cytosol. ATP:dUMP phosphotransferase (EC 2.7.4.4, 2.7.4.9), encoded by piv:NCTC13079_01517.
- dGTP + Cytidine <-> CMP + H+ + dGDP in the cytosol. dGTP:cytidine 5'-phosphotransferase (EC 2.7.1.48), encoded by piv:NCTC13079_00911.
- Phosphate + Uridine <-> Uracil + Ribose 1-phosphate in the cytosol. Uridine:Phosphate Alpha-D-Ribosyltransferase (EC 2.4.2.2, 2.4.2.3), encoded by piv:NCTC13079_00745.
- Uracil + ribose-5-phosphate <-> Pseudouridine 5'-phosphate + H2O in the cytosol. 5-ribosyluracil 5-phosphate synthetase (EC 3.2.-.-, 4.2.1.70), encoded by piv:NCTC13079_00510.
- Pseudouridine + ATP <-> ADP + H+ + Pseudouridine 5'-phosphate in the cytosol. ATP:pseudouridine 5'-phosphotransferase (EC 2.7.1.83), encoded by piv:NCTC13079_00509.
- Cytosine + Ribose 1-phosphate -> Phosphate + Cytidine in the cytosol. Cytidine:orthophosphate alpha-D-ribosyltransferase (EC 2.4.2.2), encoded by piv:NCTC13079_00745.
- UTP + Cytidine <-> UDP + CMP + H+ in the cytosol. UTP:cytidine 5'-phosphotransferase (EC 2.7.1.48), encoded by piv:NCTC13079_00911.
- ATP + Cytidine <-> ADP + CMP + H+ in the cytosol. ATP:cytidine 5'-phosphotransferase (EC 2.7.1.-, 2.7.1.213, 2.7.1.48), encoded by piv:NCTC13079_00911.
- GTP + Cytidine <-> GDP + CMP + H+ in the cytosol. GTP:cytidine 5'-phosphotransferase (EC 2.7.1.-, 2.7.1.48), encoded by piv:NCTC13079_00911.
- Phosphate + Thymidine <-> Thymine + deoxyribose-1-phosphate in the cytosol. Thymidine:Phosphate Deoxy-Alpha-D-Ribosyltransferase (EC 2.4.2.2, 2.4.2.4), encoded by piv:NCTC13079_00745.
- FADH2 + 5-10-Methylenetetrahydrofolate + dUMP <-> FAD + Tetrahydrofolate + dTMP in the cytosol. 5,10-Methylenetetrahydrofolate,Nadph:Dump C-Methyltransferase (EC 2.1.1.148), encoded by piv:NCTC13079_01480.
- Thymidine + ATP <-> dTMP + ADP + H+ in the cytosol. ATP:thymidine 5'-phosphotransferase (EC 2.7.1.21), encoded by piv:NCTC13079_00508.
- H2O + dTMP -> Phosphate + Thymidine in the cytosol. 5'-nucleotidase (dTMP) (EC 3.1.3.35, 3.1.3.5), encoded by paee:R70331_09345 or piv:NCTC13079_00051 or paea:R70723_02090 or toc:Toce_1667 or pdh:B9T62_33250 or piv:NCTC13079_01067 or mdv:C5Q96_06450 or plut:EI981_24425 or bcoh:BC6307_01515.
- H2O + H+ + dCMP <-> NH3 + dUMP in the cytosol. Dcmp Aminohydrolase (EC 3.5.4.12), encoded by piv:NCTC13079_00333.
- Orotidylic acid + PPi + H+ <-> Orotate + PRPP in the cytosol. OPRT (EC 2.4.2.10), encoded by piv:NCTC13079_00251.
- S-Dihydroorotate + NAD <-> NADH + H+ + Orotate in the cytosol. (S)-Dihydroorotate:Nad+ Oxidoreductase (EC 1.3.1.14, 1.3.3.2), encoded by vne:CFK40_12810 or tsu:Tresu_2513 or piv:NCTC13079_01370.
- H2O + 2 ATP + L-Glutamine + H2CO3 -> Carbamoylphosphate + 2 ADP + Phosphate + L-Glutamate + 2 H+ in the cytosol. CARBPSYN-RXN (EC 6.3.5.5), encoded by haxi:HAALTHF_04080n or piv:NCTC13079_01368 or bpb:bpr_I2540 or piv:NCTC13079_01369.
- L-Aspartate + Carbamoylphosphate -> N-Carbamoyl-L-aspartate + Phosphate + H+ in the cytosol. ASPCARBTRANS-RXN (EC 2.1.3.2), encoded by piv:NCTC13079_01372.
- H+ + N-Carbamoyl-L-aspartate <-> H2O + S-Dihydroorotate in the cytosol. Dihydroorotase (EC 3.5.2.3), encoded by piv:NCTC13079_01465.
- dCMP + H2O -> Phosphate + Deoxycytidine in the cytosol. 5'-Nucleotidase (Dcmp) (EC 3.1.3.-, 3.1.3.5), encoded by paee:R70331_09345 or piv:NCTC13079_00051 or paea:R70723_02090 or toc:Toce_1667 or pdh:B9T62_33250 or piv:NCTC13079_01067 or mdv:C5Q96_06450 or plut:EI981_24425 or bcoh:BC6307_01515.
- 2',3'-Cyclic UMP + H2O <-> 3'-UMP + H+ in the cytosol. 2',3'-Cyclic UMP 3'-nucleotidohydrolase (EC 3.1.4.16), encoded by paee:R70331_09345 or paea:R70723_02090 or toc:Toce_1667 or pdh:B9T62_33250 or plut:EI981_24425.
- H2O + 3'-UMP -> Phosphate + Uridine in the cytosol. 3'-nucleotidase (3'-UMP) (EC 3.1.3.6), encoded by paee:R70331_09345 or paea:R70723_02090 or toc:Toce_1667 or pdh:B9T62_33250 or plut:EI981_24425.
- H2O + CMP -> Phosphate + Cytidine in the cytosol. Cytidine-5'-Monophosphate Phosphohydrolase (EC 3.1.3.5, 3.1.3.91), encoded by paee:R70331_09345 or piv:NCTC13079_00051 or paea:R70723_02090 or toc:Toce_1667 or pdh:B9T62_33250 or piv:NCTC13079_01067 or mdv:C5Q96_06450 or plut:EI981_24425 or bcoh:BC6307_01515.
- 2',3'-Cyclic CMP + H2O <-> 3'-CMP + H+ in the cytosol. 2',3'-Cyclic CMP 3'-nucleotidohydrolase (EC 3.1.4.16), encoded by paee:R70331_09345 or paea:R70723_02090 or toc:Toce_1667 or pdh:B9T62_33250 or plut:EI981_24425.
- H2O + 3'-CMP -> Phosphate + Cytidine in the cytosol. 3'-nucleotidase (3'-cMP) (EC 3.1.3.6), encoded by paee:R70331_09345 or paea:R70723_02090 or toc:Toce_1667 or pdh:B9T62_33250 or plut:EI981_24425.
- UTP + H2O + ATP + L-Glutamine -> ADP + Phosphate + L-Glutamate + CTP + 2 H+ in the cytosol. CTP synthase (EC 6.3.4.2), encoded by piv:NCTC13079_01563.
- CTP + H2O -> PPi + CMP + 2 H+ in the cytosol. Ctp Diphosphohydrolase (Diphosphate-Forming) (EC 3.6.1.-, 3.6.1.65, 3.6.1.8), encoded by roo:G5S37_30000.
- ATP + NH3 + UTP -> ADP + Phosphate + CTP + 2 H+ in the cytosol. Utp:Ammonia Ligase (Adp-Forming) (EC 6.3.4.2), encoded by piv:NCTC13079_01563.
- H+ + Orotidylic acid -> CO2 + UMP in the cytosol. ODCase (EC 4.1.1.23), encoded by piv:NCTC13079_00250.
- H2O + UTP -> PPi + 2 H+ + UMP in the cytosol. Uridine triphosphate pyrophosphohydrolase (EC 3.6.1.19, 3.6.1.8), encoded by roo:G5S37_30000.
- H2O + UDP-glucose -> 2 H+ + Glucose-1-phosphate + UMP in the cytosol. Udpglucose Pyrophosphohydrolase (EC 3.6.1.45, 3.6.1.8, 3.6.1.9), encoded by roo:G5S37_30000.
- ATP + CMP + H+ <-> ADP + CDP in the cytosol. Cytidylate Kinase (EC 2.7.4.14, 2.7.4.25), encoded by piv:NCTC13079_00752.

Genes: pbq:C3V37_07720, piv:NCTC13079_00882, piv:NCTC13079_00809, piv:NCTC13079_00722, piv:NCTC13079_00318, piv:NCTC13079_00251, vne:CFK40_12810, tsu:Tresu_2513, piv:NCTC13079_01370, spi:MGAS10750_Spy1706, piv:NCTC13079_00588, tnr:Thena_0898, clo:HMPREF0868_1625, piv:NCTC13079_01202, bts:Btus_0360, piv:NCTC13079_00508, haxi:HAALTHF_04080n, piv:NCTC13079_01368, bpb:bpr_I2540, piv:NCTC13079_01369, paee:R70331_09345, piv:NCTC13079_00051, paea:R70723_02090, toc:Toce_1667, pdh:B9T62_33250, piv:NCTC13079_01067, mdv:C5Q96_06450, plut:EI981_24425, bcoh:BC6307_01515, piv:NCTC13079_00510, piv:NCTC13079_01563, piv:NCTC13079_00911, piv:NCTC13079_01480, piv:NCTC13079_00250, mkr:MKOR_38700, amt:Amet_4520, piv:NCTC13079_00034, roo:G5S37_30000, piv:NCTC13079_00744, piv:NCTC13079_00745, apv:Apar_0977, piv:NCTC13079_00752, piv:NCTC13079_00792, piv:NCTC13079_01372, piv:NCTC13079_01517, piv:NCTC13079_00333, piv:NCTC13079_00509, piv:NCTC13079_01465